Organism: Dyella solisilvae. Proteins placed by automatic annotation (unreviewed entries).

Sub-pathway: iminoaspartate from L-aspartate (oxidase route)
Step 1 of 1: L-aspartate oxidase (EC 1.4.3.16). Genes: nadB (DVT68_09725, A0A370K804)
  L-aspartate + O2 = iminosuccinate + H2O2 [RHEA:25876]

Sub-pathway: nicotinate D-ribonucleotide from nicotinate
Step 1 of 1: nicotinate phosphoribosyltransferase (EC 6.3.4.21). Genes: pncB (DVT68_03170, A0A370KB09)
  5-phospho-alpha-D-ribose 1-diphosphate + nicotinate + ATP + H2O = nicotinate beta-D-ribonucleotide + ADP + phosphate + diphosphate [RHEA:36163]

Sub-pathway: quinolinate from L-kynurenine
Step 1 of 3: kynurenine 3-monooxygenase (EC 1.14.13.9). Genes: kmo (DVT68_02145, A0A370KC55)
  L-kynurenine + NADPH + O2 + H(+) = 3-hydroxy-L-kynurenine + NADP(+) + H2O [RHEA:20545]
Step 2 of 3: kynureninase (EC 3.7.1.3). Genes: kynU (DVT68_03775, A0A370KBD1)
  3-hydroxy-L-kynurenine + H2O = 3-hydroxyanthranilate + L-alanine + H(+) [RHEA:25143]
  L-kynurenine + H2O = anthranilate + L-alanine + H(+) [RHEA:16813]
Step 3 of 3: 3-hydroxyanthranilate 3,4-dioxygenase (EC 1.13.11.6). Genes: nbaC (DVT68_14550, A0A370K6L2)
  3-hydroxyanthranilate + O2 = (2Z,4Z)-2-amino-3-carboxymuconate 6-semialdehyde [RHEA:17953]

Sub-pathway: nicotinate D-ribonucleotide from quinolinate
Step 1 of 1: nicotinate-nucleotide diphosphorylase (carboxylating) (EC 2.4.2.19). Genes: DVT68_04905 (A0A370KBY0)
  nicotinate beta-D-ribonucleotide + CO2 + diphosphate = quinolinate + 5-phospho-alpha-D-ribose 1-diphosphate + 2 H(+) [RHEA:12733]

Sub-pathway: deamido-NAD(+) from nicotinate D-ribonucleotide
Step 1 of 1: nicotinate-nucleotide adenylyltransferase (EC 2.7.7.18). Genes: nadD (DVT68_04245, A0A370KBK5)
  nicotinate beta-D-ribonucleotide + ATP + H(+) = deamido-NAD(+) + diphosphate [RHEA:22860]

Sub-pathway: NAD(+) from deamido-NAD(+) (L-Gln route)
Step 1 of 1: NAD(+) synthase (glutamine-hydrolyzing) (EC 6.3.5.1). Genes: nadE (DVT68_06020, A0A370KCI8)
  deamido-NAD(+) + L-glutamine + ATP + H2O = L-glutamate + AMP + diphosphate + NAD(+) + H(+) [RHEA:24384]

Not placed at a step:
Other members. Genes: DVT68_09720 (A0A370K7Z8)

Pathway: NAD(+) biosynthesis (cofactor biosynthesis) in Dyella solisilvae.
